Glycine, serine and threonine metabolism - Pseudomonas trivialis
KEGG pathway ptv00260
Organism: Pseudomonas trivialis (Prokaryotes > Bacteria > other Gammaproteobacteria > Pseudomonas)
Derived from the reference map by orthology, which does not show that the pathway is active here.
Class: Metabolism > Amino acid metabolism

Serine is derived from 3-phospho-D-glycerate, an intermediate of glycolysis, and glycine is derived from serine. Threonine is an essential amino acid, which animals cannot synthesize. In bacteria and plants, threonine is derived from aspartate.

Betaine degradation, bacteria, betaine => pyruvate (module M00975, complete in this genome)
1) Betaine => N,N-Dimethylglycine. Betaine + NADH + H+ + Oxygen <=> N,N-Dimethylglycine + NAD+ + Formaldehyde + H2O (R13016, EC 1.14.13.251). Catalysed by glycine betaine monooxygenase A: AA957_16740; glycine betaine monooxygenase B: AA957_16745.
2) N,N-Dimethylglycine => Sarcosine. N,N-Dimethylglycine + 2 Oxidized ferredoxin + H2O <=> Sarcosine + Formaldehyde + 2 Reduced ferredoxin + 2 H+ (R13028, EC 1.5.7.3). Catalysed by N,N-dimethylglycine/sarcosine dehydrogenase: AA957_16720; N,N-dimethylglycine/sarcosine dehydrogenase ferredoxin subunit: AA957_16725; N,N-dimethylglycine/sarcosine catabolism electron transfer flavoprotein subunit alpha: AA957_16730; N,N-dimethylglycine/sarcosine catabolism electron transfer flavoprotein subunit beta: AA957_16735.
3) Sarcosine => Glycine. Sarcosine + H2O + Oxygen <=> Glycine + Formaldehyde + Hydrogen peroxide (R00610, EC 1.5.3.1). Catalysed by sarcosine oxidase: AA957_23440; sarcosine oxidase, subunit alpha: AA957_16780; sarcosine oxidase, subunit beta: AA957_16770; sarcosine oxidase, subunit delta: AA957_16775; sarcosine oxidase, subunit gamma: AA957_16785. Alternatively: Sarcosine + Tetrahydrofolate + Oxygen <=> Glycine + 5,10-Methylenetetrahydrofolate + Hydrogen peroxide (R12967, EC 1.5.3.24). Catalysed by sarcosine oxidase, subunit alpha: AA957_16780; sarcosine oxidase, subunit beta: AA957_16770; sarcosine oxidase, subunit delta: AA957_16775; sarcosine oxidase, subunit gamma: AA957_16785. Alternatively: Sarcosine + 2 Oxidized ferredoxin + H2O <=> Glycine + Formaldehyde + 2 Reduced ferredoxin + 2 H+ (R13029, EC 1.5.7.3). Catalysed by N,N-dimethylglycine/sarcosine dehydrogenase: AA957_16720; N,N-dimethylglycine/sarcosine dehydrogenase ferredoxin subunit: AA957_16725; N,N-dimethylglycine/sarcosine catabolism electron transfer flavoprotein subunit alpha: AA957_16730; N,N-dimethylglycine/sarcosine catabolism electron transfer flavoprotein subunit beta: AA957_16735.
4) Glycine <=> L-Serine. 5,10-Methylenetetrahydrofolate + Glycine + H2O <=> Tetrahydrofolate + L-Serine (R00945, EC 2.1.2.1). Catalysed by glycine hydroxymethyltransferase: glyA (AA957_16765), glyA (AA957_18460).
5) L-Serine => Pyruvate. L-Serine <=> Pyruvate + Ammonia (R00220, EC 4.3.1.17, 4.3.1.19). Catalysed by L-serine dehydratase: AA957_08815, AA957_16655, AA957_20365; threonine dehydratase: AA957_15960.

Threonine biosynthesis, aspartate => homoserine => threonine (module M00018, complete in this genome)
1) L-Aspartate => 4-Phospho-L-aspartate. ATP + L-Aspartate <=> ADP + 4-Phospho-L-aspartate (R00480, EC 2.7.2.4). Catalysed by aspartate kinase: AA957_21095.
2) 4-Phospho-L-aspartate => L-Aspartate 4-semialdehyde. L-Aspartate 4-semialdehyde + Orthophosphate + NADP+ <=> 4-Phospho-L-aspartate + NADPH + H+ (R02291, EC 1.2.1.11). Catalysed by aspartate-semialdehyde dehydrogenase: AA957_23690.
3) L-Aspartate 4-semialdehyde <=> L-Homoserine. L-Homoserine + NAD+ <=> L-Aspartate 4-semialdehyde + NADH + H+ (R01773, EC 1.1.1.3). Catalysed by homoserine dehydrogenase: AA957_03530, AA957_19845. Alternatively: L-Homoserine + NADP+ <=> L-Aspartate 4-semialdehyde + NADPH + H+ (R01775, EC 1.1.1.3). Catalysed by homoserine dehydrogenase: AA957_03530, AA957_19845.
4) L-Homoserine => O-Phospho-L-homoserine. ATP + L-Homoserine <=> ADP + O-Phospho-L-homoserine (R01771, EC 2.7.1.39). Catalysed by phosphoserine / homoserine phosphotransferase: thrH (AA957_21630); homoserine kinase type II: AA957_14050.
5) O-Phospho-L-homoserine => L-Threonine. O-Phospho-L-homoserine + H2O <=> L-Threonine + Orthophosphate (R01466, EC 4.2.3.1). Catalysed by threonine synthase: AA957_03540, AA957_19850.

Serine biosynthesis, glycerate-3P => serine (module M00020, complete in this genome)
1) 3-Phospho-D-glycerate <=> 3-Phosphonooxypyruvate. 3-Phospho-D-glycerate + NAD+ <=> 3-Phosphonooxypyruvate + NADH + H+ (R01513, EC 1.1.1.95). Catalysed by D-3-phosphoglycerate dehydrogenase / 2-oxoglutarate reductase: AA957_15930.
2) 3-Phosphonooxypyruvate <=> O-Phospho-L-serine. O-Phospho-L-serine + 2-Oxoglutarate <=> 3-Phosphonooxypyruvate + L-Glutamate (R04173, EC 2.6.1.52). Catalysed by phosphoserine aminotransferase: AA957_05955.
3) O-Phospho-L-serine => L-Serine. O-Phospho-L-serine + H2O <=> L-Serine + Orthophosphate (R00582, EC 3.1.3.3). Catalysed by phosphoserine phosphatase: AA957_11550; phosphoserine / homoserine phosphotransferase: thrH.

Betaine biosynthesis, choline => betaine (module M00555, complete in this genome)
1) Choline => Betaine aldehyde. Choline + Acceptor <=> Betaine aldehyde + Reduced acceptor (R01025, EC 1.1.99.1). Catalysed by choline dehydrogenase: AA957_16620.
2) Betaine aldehyde => Betaine. Betaine aldehyde + NAD+ + H2O <=> Betaine + NADH + 2 H+ (R02565, EC 1.2.1.8). Catalysed by betaine-aldehyde dehydrogenase: AA957_06605, AA957_16625. Alternatively: Betaine aldehyde + NADP+ + H2O <=> Betaine + NADPH + 2 H+ (R02566, EC 1.2.1.8). Catalysed by betaine-aldehyde dehydrogenase: AA957_06605, AA957_16625.

Glycine cleavage system (module M00621, complete in this genome)
1) Glycine + Lipoylprotein <=> [Protein]-S8-aminomethyldihydrolipoyllysine + CO2 (R03425, EC 1.4.4.2). Catalysed by glycine cleavage system P protein (glycine dehydrogenase): AA957_20370.
2) [Protein]-S8-aminomethyldihydrolipoyllysine + Tetrahydrofolate <=> Dihydrolipoylprotein + 5,10-Methylenetetrahydrofolate + Ammonia (R04125, EC 2.1.2.10). Catalysed by glycine cleavage system T protein (aminomethyltransferase): AA957_15725, gcvT (AA957_20360).
3) Dihydrolipoylprotein => Lipoylprotein. Dihydrolipoylprotein + NAD+ <=> Lipoylprotein + NADH + H+ (R03815, EC 1.8.1.4). Catalysed by dihydrolipoyl dehydrogenase: AA957_03975, AA957_05115.
4) From the substrate of step 2: Glycine + Tetrahydrofolate => Ammonia + 5,10-Methylenetetrahydrofolate. Glycine + Tetrahydrofolate + NAD+ <=> 5,10-Methylenetetrahydrofolate + Ammonia + CO2 + NADH + H+ (R01221, EC 1.4.1.27). Catalysed by glycine cleavage system P protein (glycine dehydrogenase): AA957_20370; dihydrolipoyl dehydrogenase: AA957_03975, AA957_05115; glycine cleavage system T protein (aminomethyltransferase): AA957_15725, gcvT; glycine cleavage system H protein: AA957_15730, AA957_20375.

Cysteine biosynthesis, homocysteine + serine => cysteine (module M00338, complete in this genome)
1) L-Serine + L-Homocysteine => L-Cystathionine. L-Serine + L-Homocysteine <=> L-Cystathionine + H2O (R01290, EC 4.2.1.22). Catalysed by cystathionine beta-synthase: AA957_00625, AA957_28080.
2) L-Cystathionine <=> L-Cysteine. L-Cystathionine + H2O <=> L-Cysteine + Ammonia + 2-Oxobutanoate (R01001, EC 4.4.1.1). Catalysed by cystathionine gamma-lyase: AA957_28075.

Ectoine biosynthesis, aspartate => ectoine (module M00033, partly present)
1) L-Aspartate => 4-Phospho-L-aspartate. Reaction R00480 (AA957_21095), as in step 1 of module M00018.
2) 4-Phospho-L-aspartate => L-Aspartate 4-semialdehyde. Reaction R02291 (AA957_23690), as in step 2 of module M00018.
3) L-Aspartate 4-semialdehyde => L-2,4-Diaminobutanoate. L-Glutamate + L-Aspartate 4-semialdehyde <=> 2-Oxoglutarate + L-2,4-Diaminobutanoate (R06977, EC 2.6.1.76). Catalysed by diaminobutyrate-2-oxoglutarate transaminase: AA957_22935.
4) L-2,4-Diaminobutanoate => N(gamma)-Acetyldiaminobutyrate. Reaction R06978. No gene is listed for this step.
5) N(gamma)-Acetyldiaminobutyrate => Ectoine. N(gamma)-Acetyldiaminobutyrate <=> H2O + Ectoine (R06979, EC 4.2.1.108). Catalysed by L-ectoine synthase: AA957_27670.

Further reactions
* L-Threonine <=> Glycine. L-Threonine <=> Glycine + Acetaldehyde (R00751, EC 4.1.2.48). Catalysed by threonine aldolase: AA957_16755, AA957_21085.
* Aminoacetone => Methylglyoxal. Aminoacetone + H2O + Oxygen <=> Methylglyoxal + Ammonia + Hydrogen peroxide (R02529, EC 1.4.3.4). Catalysed by monoamine oxidase: AA957_24580.
* Glycine <=> L-Allothreonine. L-Allothreonine <=> Glycine + Acetaldehyde (R06171, EC 4.1.2.48). Catalysed by threonine aldolase: AA957_16755, AA957_21085.
* Glycine => N,N-Dimethylglycine. 2 S-Adenosyl-L-methionine + Glycine <=> 2 S-Adenosyl-L-homocysteine + N,N-Dimethylglycine (R10060, EC 2.1.1.156). Catalysed by glycine/sarcosine N-methyltransferase: AA957_04385.
* L-Threonine => 2-Oxobutanoate. L-Threonine <=> 2-Oxobutanoate + Ammonia (R00996, EC 4.3.1.19). Catalysed by threonine dehydratase: AA957_15960.
* L-Serine <=> D-Serine (R00589, EC 5.1.1.10). Catalysed by amino-acid racemase: AA957_29160; amino-acid racemase: AA957_16550.
* L-Serine => L-Cysteine. L-Serine + Hydrogen sulfide <=> L-Cysteine + H2O (R00891, EC 4.2.1.22). Catalysed by cystathionine beta-synthase: AA957_00625, AA957_28080.
* L-Serine => Phosphatidylserine. CDP-diacylglycerol + L-Serine <=> CMP + Phosphatidylserine (R01800, EC 2.7.8.8). Catalysed by CDP-diacylglycerol---serine O-phosphatidyltransferase: pssA (AA957_00980); CDP-diacylglycerol---serine O-phosphatidyltransferase: AA957_18880.
* L-Serine => L-Tryptophan. L-Serine + Indoleglycerol phosphate <=> L-Tryptophan + D-Glyceraldehyde 3-phosphate + H2O (R02722, EC 4.2.1.20). Catalysed by tryptophan synthase alpha chain: trpA (AA957_14255); tryptophan synthase beta chain: AA957_14250.
* D-Glycerate <=> Hydroxypyruvate. D-Glycerate + NAD+ <=> Hydroxypyruvate + NADH + H+ (R01388, EC 1.1.1.29, 1.1.1.81). Catalysed by glycerate dehydrogenase: AA957_09395; glyoxylate/hydroxypyruvate/2-ketogluconate reductase: AA957_09165; glyoxylate/hydroxypyruvate reductase: AA957_24705.
* D-Glycerate <=> Hydroxypyruvate. D-Glycerate + NADP+ <=> Hydroxypyruvate + NADPH + H+ (R01392, EC 1.1.1.79, 1.1.1.81). Catalysed by glyoxylate/hydroxypyruvate/2-ketogluconate reductase: AA957_09165; glyoxylate/hydroxypyruvate reductase: AA957_24705.
* D-Glycerate => 2-Phospho-D-glycerate. D-Glycerate + ATP <=> 2-Phospho-D-glycerate + ADP (R08572, EC 2.7.1.165). Catalysed by glycerate 2-kinase: AA957_29145; glycerate 2-kinase: AA957_05225.
* 2-Phospho-D-glycerate <=> 3-Phospho-D-glycerate (R01518, EC 5.4.2.12). Catalysed by 2,3-bisphosphoglycerate-independent phosphoglycerate mutase: AA957_12405.

Compounds on the reference map, across all species
CO2; Ammonia; Pyruvate; Glycine; Glyoxylate; L-Aspartate; L-Serine; L-Tryptophan; L-Cysteine; Tetrahydrofolate; 2-Oxobutanoate; Choline; 5,10-Methylenetetrahydrofolate; Hydroxypyruvate; L-Threonine; 3-Phospho-D-glycerate; Sarcosine; D-Glycerate; L-Homoserine; Creatine; 5-Aminolevulinate; L-Aspartate 4-semialdehyde; Methylglyoxal; Betaine aldehyde; Guanidinoacetate; 2-Phospho-D-glycerate; Betaine; D-Serine; 1,3-Diaminopropane; O-Phospho-L-serine; N,N-Dimethylglycine; O-Phospho-L-homoserine; [Protein]-S8-aminomethyldihydrolipoyllysine; Aminoacetone; Lipoylprotein; L-Cystathionine; Phosphatidylserine; Dihydrolipoylprotein; 4-Phospho-L-aspartate; (R)-1-Aminopropan-2-ol; 3-Phosphonooxypyruvate; L-2,4-Diaminobutanoate; L-2-Amino-3-oxobutanoic acid; L-Allothreonine; Ectoine; N(gamma)-Acetyldiaminobutyrate; 5-Hydroxyectoine; N(alpha)-Acetyl-L-2,4-diaminobutyrate; (2S,3S)-2-Acetamido-3-hydroxy-4-aminobutyrate; 4-Amino-L-allothreonine

Modules complete in this genome
* Serine biosynthesis, glycerate-3P => serine (M00020)
* Cysteine biosynthesis, homocysteine + serine => cysteine (M00338)
* Threonine biosynthesis, aspartate => homoserine => threonine (M00018)
* Betaine biosynthesis, choline => betaine (M00555)
* Glycine cleavage system (M00621)
* Betaine degradation, bacteria, betaine => pyruvate (M00975)

Related pathways
* Glycolysis / Gluconeogenesis; Citrate cycle (TCA cycle); Purine metabolism; Alanine, aspartate and glutamate metabolism; Cysteine and methionine metabolism; Valine, leucine and isoleucine biosynthesis; Lysine biosynthesis; Arginine and proline metabolism; Cyanoamino acid metabolism; D-Amino acid metabolism; Glycerophospholipid metabolism; Pyruvate metabolism; Glyoxylate and dicarboxylate metabolism; Propanoate metabolism; Methane metabolism; Porphyrin metabolism; Sulfur metabolism
